Nucleotide Salvage Pathway in Alcanivorax dieselolei B5
Subsystem of EMBL GEMs Alcanivorax dieselolei B5, a genome-scale metabolic model of Alcanivorax dieselolei B5. It holds 94 reactions and 53 genes.
The model file names no subsystems; reactions are grouped by the subsystem or pathway that their identifiers have in BiGG, VMH, KEGG or MetaCyc, so a group may be only a fragment of its pathway.

- 2',3'-Cyclic UMP + H2O -> 3'-UMP + H+ in the periplasm. 2',3'-cyclic-nucleotide phosphodiesterase (UMP) (periplasm) (EC 3.1.4.16), encoded by WP_014996710.1.
- 3'-UMP + H2O -> Phosphate + Uridine in the periplasm. 3'-nucleotidase (UMP) (periplasm) (EC 3.1.3.6), encoded by WP_014996710.1.
- 2',3'-Cyclic CMP + H2O -> 3'-cmp + H+ in the periplasm. 2',3'-cyclic-nucleotide phosphodiesterase (CMP) (periplasm) (EC 3.1.4.16), encoded by WP_014996710.1.
- 3'-cmp + H2O -> Cytidine + Phosphate in the periplasm. 3'-nucleotidase (CMP) (periplasm) (EC 3.1.3.6), encoded by WP_014996710.1.
- 2',3'-Cyclic AMP + H2O -> 3'-AMP + H+ in the periplasm. 2',3'-cyclic-nucleotide phosphodiesterase (AMP) (periplasm) (EC 3.1.4.16), encoded by WP_014996710.1.
- 3'-AMP + H2O -> Adenosine + Phosphate in the periplasm. 3'-nucleotidase (AMP) (periplasm) (EC 3.1.3.6), encoded by WP_014996710.1.
- 2',3'-Cyclic GMP + H2O -> 3'-GMP + H+ in the periplasm. 2',3'-cyclic-nucleotide phosphodiesterase (GMP) (periplasm) (EC 3.1.4.16), encoded by WP_014996710.1.
- 3'-GMP + H2O -> Guanosine + Phosphate in the periplasm. 3'-nucleotidase (GMP) (periplasm) (EC 3.1.3.6), encoded by WP_014996710.1.
- AMP + ATP <-> 2 ADP in the cytosol. Adenylate kinase (EC 2.7.4.3), encoded by WP_014993911.1.
- ATP -> CAMP + Diphosphate in the cytosol. Adenylate cyclase (EC 4.6.1.1), encoded by WP_014993950.1.
- CAMP + H2O -> AMP + H+ in the cytosol. 3',5'-cyclic-nucleotide phosphodiesterase (EC 3.1.4.53), encoded by WP_014993032.1.
- ADPribose + H2O -> AMP + 2 H+ + Alpha-D-Ribose 5-phosphate in the cytosol. ADPribose diphosphatase (EC 3.6.1.13), encoded by WP_014992916.1 or WP_014993030.1.
- 2 ATP + H+ -> P1,P4-Bis(5'-adenosyl) tetraphosphate + Diphosphate in the cytosol. Ap4A synthetase (EC 2.7.7), encoded by WP_014993876.1.
- P1,P4-Bis(5'-adenosyl) tetraphosphate + H2O -> 2 ADP + 2 H+ in the cytosol. Ap4A hydrolase (EC 3.6.1.41), encoded by WP_014993341.1.
- ATP + H+ + H2O -> ITP + Ammonium in the cytosol. ATP amine hydrolysis (spontaneous) (EC 3.5.4.18), spontaneous (no gene).
- AMP + ITP <-> ADP + IDP in the cytosol. Adentylate kinase (ITP), no gene assigned.
- H2O + ITP -> H+ + IDP + Phosphate in the cytosol. Nucleoside-triphosphatase (ITP) (EC 3.6.1.5), encoded by WP_014993131.1.
- H2O + ITP -> H+ + IMP + Diphosphate in the cytosol. Nucleoside triphosphate pyrophosphorylase (itp) (EC 3.6.1.8), encoded by WP_014992589.1.
- H2O + IMP -> Inosine + Phosphate in the cytosol. 5'-nucleotidase (IMP) (EC 3.1.3.5), encoded by WP_014994008.1.
- ATP + Inosine -> ADP + H+ + IMP in the cytosol. Insosine kinase (EC 2.7.1.73), no gene assigned.
- Cytosine + H+ + H2O -> Ammonium + Uracil in the cytosol. Cytosine deaminase (EC 3.5.4.1), encoded by WP_014992612.1 or WP_014993762.1.
- 5-Phospho-alpha-D-ribose 1-diphosphate + Uracil -> Diphosphate + UMP in the cytosol. Uracil phosphoribosyltransferase (EC 2.4.2.9), encoded by WP_014993389.1 or WP_041716602.1.
- H2O + UMP -> Phosphate + Uridine in the cytosol. 5'-nucleotidase (UMP) (EC 3.1.3.5), encoded by WP_014993196.1 or WP_014994008.1 or WP_014996346.1.
- GTP + Uridine -> GDP + H+ + UMP in the cytosol. Uridine kinase (GTP:Uridine) (EC 2.7.1.48), no gene assigned.
- ATP + UMP <-> ADP + UDP in the cytosol. UMP kinase (EC 2.7.4.4), encoded by WP_014995309.1 or WP_031228191.1.
- ATP + CMP <-> ADP + CDP in the cytosol. Cytidylate kinase (CMP) (EC 2.7.4.25), encoded by WP_014995309.1.
- ATP + CDP <-> ADP + CTP in the cytosol. Nucleoside-diphosphate kinase (ATP:CDP) (EC 2.7.4.6), encoded by WP_014993554.1.
- CTP + H2O -> CDP + H+ + Phosphate in the cytosol. Nucleoside-triphosphatase (CTP) (EC 3.6.1.5), encoded by WP_014993131.1.
- CDP + Reduced thioredoxin -> DCDP + H2O + Oxidized thioredoxin in the cytosol. Ribonucleoside-diphosphate reductase (CDP) (EC 1.17.4.1), encoded by WP_014996354.1 or (WP_014995606.1 and WP_014995607.1).
- ATP + DCMP <-> ADP + DCDP in the cytosol. Cytidylate kinase (dCMP) (EC 2.7.4.25), encoded by WP_014995309.1.
- ATP + DCDP <-> ADP + DCTP in the cytosol. Nucleoside-diphosphate kinase (ATP:dCDP) (EC 2.7.4.6), encoded by WP_014993554.1.
- DCTP + H+ + H2O -> DUTP + Ammonium in the cytosol. DCTP deaminase (EC 3.5.4.13), encoded by WP_014995252.1.
- DUTP + H2O -> DUMP + H+ + Diphosphate in the cytosol. DUTP diphosphatase (EC 3.6.1.23), encoded by WP_014992557.1.
- DUMP + H2O -> Deoxyuridine + Phosphate in the cytosol. 5'-nucleotidase (dUMP) (EC 3.1.3.89), encoded by WP_014993196.1 or WP_014994008.1 or WP_014996346.1.
- ATP + Deoxyuridine -> ADP + DUMP + H+ in the cytosol. Deoxyuridine kinase (ATP:Deoxyuridine) (EC 2.7.1.21), no gene assigned.
- DUMP + 5,10-Methylenetetrahydrofolate -> 7,8-Dihydrofolate + DTMP in the cytosol. Thymidylate synthase (EC 2.1.1.45), encoded by WP_014992834.1 or WP_014994131.1.
- ATP + DTMP <-> ADP + DTDP in the cytosol. DTMP kinase (EC 2.7.4.9), encoded by WP_014995061.1.
- ATP + DTDP <-> ADP + DTTP in the cytosol. Nucleoside-diphosphate kinase (ATP:dTDP) (EC 2.7.4.6), encoded by WP_014993554.1.
- DTTP + H2O -> DTMP + H+ + Diphosphate in the cytosol. Nucleoside triphosphate pyrophosphorylase (dttp) (EC 3.6.1.19), encoded by WP_014993902.1.
- DTMP + H2O -> Phosphate + Thymidine in the cytosol. 5'-nucleotidase (dTMP) (EC 3.1.3.89), encoded by WP_014993196.1 or WP_014994008.1 or WP_014996346.1.
- ATP + Thymidine -> ADP + DTMP + H+ in the cytosol. Thymidine kinase (ATP:thymidine) (EC 2.7.1.21), no gene assigned.
- ATP + DUDP <-> ADP + DUTP in the cytosol. Nucleoside-diphosphate kinase (ATP:dUDP) (EC 2.7.4.6), encoded by WP_014993554.1.
- DCTP + H2O -> DCMP + H+ + Diphosphate in the cytosol. Nucleoside triphosphate pyrophosphorylase (dctp) (EC 3.6.1.65), encoded by WP_014993902.1.
- DCMP + H2O -> Deoxycytidine + Phosphate in the cytosol. 5'-nucleotidase (dCMP) (EC 3.1.3.89), encoded by WP_014993196.1 or WP_014994008.1.
- CTP + H2O -> CMP + H+ + Diphosphate in the cytosol. Nucleoside triphosphate pyrophosphorylase (ctp) (EC 3.6.1.8), encoded by WP_014993902.1.
- CTP + Reduced thioredoxin -> DCTP + H2O + Oxidized thioredoxin in the cytosol. Ribonucleoside triphosphate reductase  CTP (EC 1.17.4.2), encoded by WP_014995388.1.
- CTP + Flavodoxin (reduced) - obsolete -> DCTP + H2O + Flavodoxin (oxidized) - obsolete in the cytosol. Ribonucleoside-triphosphate reductase (CTP) (flavodoxin), no gene assigned.
- 2 GTP -> 2 Diphosphate + Cyclic diguanosine monophosphate in the cytosol. Diguanylate cyclase, encoded by WP_014992869.1 or WP_014993265.1 or WP_014993411.1 or WP_014993821.1 or WP_014994958.1 or WP_014995813.1 or WP_014996685.1 or WP_051015623.1.
- GTP + H+ + H2O -> Ammonium + XTP in the cytosol. GTP amine hydrolysis (spontaneous), spontaneous (no gene).
- H2O + XTP -> H+ + Diphosphate + Xanthosine 5'-phosphate in the cytosol. Nucleoside triphosphate pyrophosphorylase (xtp) (EC 3.6.1.66), encoded by WP_014992589.1.
- H2O + Xanthosine 5'-phosphate -> Phosphate + Xanthosine in the cytosol. 5'-nucleotidase (XMP) (EC 3.1.3.5), encoded by WP_014993196.1 or WP_014994008.1.
- H2O + Xanthosine -> D-Ribose + Xanthine in the cytosol. Xanthosine hydrolase (EC 3.2.2.1), no gene assigned.
- H2O + NAD+ + Xanthine -> H+ + NADH + Urate in the cytosol. Xanthine dehydrogenase (EC 1.17.1.4), encoded by WP_014994643.1 or WP_014994644.1 or WP_014995202.1 or WP_081586918.1 or (WP_014995180.1 and WP_014995964.1 and WP_014995965.1).
- GTP -> 3',5'-Cyclic GMP + Diphosphate in the cytosol. Guanylate cyclase (EC 4.6.1.2), encoded by WP_014993950.1.
- 3',5'-Cyclic GMP + H2O -> GMP + H+ in the cytosol. 3',5'-cyclic-nucleotide phosphodiesterase (EC 3.1.4.35), encoded by WP_014993032.1.
- ATP + GMP <-> ADP + GDP in the cytosol. Guanylate kinase (GMP:ATP) (EC 2.7.4.8), encoded by WP_014992536.1.
- GMP + H2O -> Guanosine + Phosphate in the cytosol. 5'-nucleotidase (GMP) (EC 3.1.3.5), encoded by WP_014993196.1 or WP_014994008.1.
- Guanine + H+ + H2O -> Ammonium + Xanthine in the cytosol. Guanine deaminase (EC 3.5.4.3), encoded by WP_014996225.1 or WP_014996246.1.
- Guanine + 5-Phospho-alpha-D-ribose 1-diphosphate -> GMP + Diphosphate in the cytosol. Guanine phosphoribosyltransferase (EC 2.4.2.8), encoded by WP_014994174.1.
- H2O + 5-Phosphoguanylyl(3->5)guanosine -> 2 GMP + H+ in the cytosol. Linear diguanylate phosphodiesterase, no gene assigned.
- ATP + GDP <-> ADP + GTP in the cytosol. Nucleoside-diphosphate kinase (ATP:GDP) (EC 2.7.4.6), encoded by WP_014993554.1.
- ATP + UDP <-> ADP + UTP in the cytosol. Nucleoside-diphosphate kinase (ATP:UDP) (EC 2.7.4.6), encoded by WP_014993554.1.
- H2O + UTP -> H+ + Diphosphate + UMP in the cytosol. Nucleoside triphosphate pyrophosphorylase (utp) (EC 3.6.1.8), encoded by WP_014993902.1.
- Reduced thioredoxin + UTP -> DUTP + H2O + Oxidized thioredoxin in the cytosol. Ribonucleoside triphosphate reductase  UTP (EC 1.17.4.2), encoded by WP_014995388.1.
- ATP + H+ + Nicotinate D-ribonucleotide <-> Deamino-NAD+ + Diphosphate in the cytosol. Nicotinate-nucleotide adenylyltransferase (EC 2.7.7.18), encoded by WP_014993448.1.
- CMP + H2O -> Cytidine + Phosphate in the cytosol. 5'-nucleotidase (CMP) (EC 3.1.3.91), encoded by WP_014993196.1 or WP_014994008.1.
- Cytidine + GTP -> CMP + GDP + H+ in the cytosol. Cytidine kinase (GTP) (EC 2.7.1.48), no gene assigned.
- AMP + H2O -> Adenosine + Phosphate in the cytosol. 5'-nucleotidase (AMP) (EC 3.1.3.5), encoded by WP_014993196.1 or WP_014994008.1.
- GTP + H2O -> GDP + H+ + Phosphate in the cytosol. Nucleoside-triphosphatase (GTP) (EC 3.6.5.6), encoded by WP_014993131.1.
- GTP + H2O -> GMP + H+ + Diphosphate in the cytosol. Nucleoside triphosphate pyrophosphorylase (gtp) (EC 3.6.1.8), encoded by WP_014993902.1 or WP_014995805.1.
- ATP + H2O -> AMP + H+ + Diphosphate in the cytosol. Nucleoside triphosphate pyrophosphorylase (atp) (EC 3.6.1.8), encoded by WP_014993902.1.
- ADP + Reduced thioredoxin -> DADP + H2O + Oxidized thioredoxin in the cytosol. Ribonucleoside-diphosphate reductase (ADP) (EC 1.17.4.1), encoded by WP_014996354.1 or (WP_014995606.1 and WP_014995607.1).
- ATP + DAMP <-> ADP + DADP in the cytosol. Deoxyadenylate kinase (EC 2.7.4.3), encoded by WP_014993336.1 or WP_014993911.1.
- ATP + DADP <-> ADP + DATP in the cytosol. Nucleoside-diphosphate kinase (ATP:dADP) (EC 2.7.4.6), encoded by WP_014993554.1.
- DATP + H+ + H2O -> DITP + Ammonium in the cytosol. DATP amine hydrolysis (spontaneous), spontaneous (no gene).
- DITP + H2O -> DIMP + H+ + Diphosphate in the cytosol. Nucleoside triphosphate pyrophosphorylase (ditp) (EC 3.6.1.66), encoded by WP_014992589.1.
- DIMP + H2O -> Deoxyinosine + Phosphate in the cytosol. 5'-nucleotidase (dIMP), encoded by WP_014994008.1.
- Deoxyinosine + Phosphate <-> 2-Deoxy-D-ribose 1-phosphate + Hypoxanthine in the cytosol. Purine-nucleoside phosphorylase (Deoxyinosine) (EC 2.4.2.4), no gene assigned.
- Deoxyadenosine + Phosphate <-> 2-Deoxy-D-ribose 1-phosphate + Adenine in the cytosol. Purine-nucleoside phosphorylase (Deoxyadenosine) (EC 2.4.2.1), no gene assigned.
- Adenine + H+ + H2O -> Hypoxanthine + Ammonium in the cytosol. Adenine deaminase (EC 3.5.4.2), no gene assigned.
- H2O + Hypoxanthine + NAD+ -> H+ + NADH + Xanthine in the cytosol. Hypoxanthine dehydrogenase (EC 1.17.1.4), encoded by WP_014994643.1 or WP_014994644.1 or WP_014995202.1 or WP_081586918.1 or (WP_014995180.1 and WP_014995964.1 and WP_014995965.1).
- Hypoxanthine + 5-Phospho-alpha-D-ribose 1-diphosphate -> IMP + Diphosphate in the cytosol. Hypoxanthine phosphoribosyltransferase (Hypoxanthine) (EC 2.4.2.8), encoded by WP_014994174.1.
- Adenine + 5-Phospho-alpha-D-ribose 1-diphosphate -> AMP + Diphosphate in the cytosol. Adenine phosphoribosyltransferase (EC 2.4.2.8), no gene assigned.
- DATP + H2O -> DAMP + H+ + Diphosphate in the cytosol. Nucleoside triphosphate pyrophosphorylase (datp) (EC 3.6.1.19), encoded by WP_014993902.1.
- DAMP + H2O -> Deoxyadenosine + Phosphate in the cytosol. 5'-nucleotidase (dAMP) (EC 3.1.3.89), encoded by WP_014993196.1 or WP_014994008.1.
- GDP + Reduced thioredoxin -> DGDP + H2O + Oxidized thioredoxin in the cytosol. Ribonucleoside-diphosphate reductase (GDP) (EC 1.17.4.1), encoded by WP_014996354.1 or (WP_014995606.1 and WP_014995607.1).
- ATP + DGMP <-> ADP + DGDP in the cytosol. Deoxyguanylate kinase (dGMP:ATP) (EC 2.7.4.8), encoded by WP_014992536.1.
- ATP + DGDP <-> ADP + DGTP in the cytosol. Nucleoside-diphosphate kinase (ATP:dGDP) (EC 2.7.4.6), encoded by WP_014993554.1.
- DGTP + H2O -> DGMP + H+ + Diphosphate in the cytosol. Nucleoside triphosphate pyrophosphorylase (dgtp) (EC 3.6.1.19), encoded by WP_014993902.1 or WP_014995805.1.
- DGMP + H2O -> Deoxyguanosine + Phosphate in the cytosol. 5'-nucleotidase (dGMP) (EC 3.1.3.89), encoded by WP_014993196.1 or WP_014994008.1.
- DGTP + H2O -> Deoxyguanosine + Inorganic triphosphate in the cytosol. Nucleoside triphosphate tripolyhydrolase (EC 3.1.5.1), encoded by WP_014996587.1.
- Reduced thioredoxin + UDP -> DUDP + H2O + Oxidized thioredoxin in the cytosol. Ribonucleoside-diphosphate reductase (UDP) (EC 1.17.4.1), encoded by WP_014996354.1 or (WP_014995606.1 and WP_014995607.1).
- ATP + Reduced thioredoxin -> DATP + H2O + Oxidized thioredoxin in the cytosol. Ribonucleoside triphosphate reductase  ATP (EC 1.17.4.2), encoded by WP_014995388.1.
- GTP + Reduced thioredoxin -> DGTP + H2O + Oxidized thioredoxin in the cytosol. Ribonucleoside triphosphate reductase  GTP (EC 1.17.4.2), encoded by WP_014995388.1.